MapMan bin: Cell cycle > mitosis and meiosis > metaphase to anaphase transition > Anaphase-Promoting Complex/Cyclosome (APC/C)-dependent ubiquitination > APC/C E3 ubiquitin ligase complex > catalytic core subcomplex > APC11 component
Species: Arabidopsis thaliana
Database: MapMan bin assignment (Mercator4 X4, Ensembl Plants 39)
Identifier: 13.3.4.1.1.3.3
Parent bin: Cell cycle > mitosis and meiosis > metaphase to anaphase transition > Anaphase-Promoting Complex/Cyclosome (APC/C)-dependent ubiquitination > APC/C E3 ubiquitin ligase complex > catalytic core subcomplex

Genes assigned to this bin (1):
- APC11 (anaphase-promoting complex/cyclosome 11)
